Organism: Oropetium thomaeum
Source: OthomaeumCyc enzyme list, placed on PMN pathways by enzyme name (computationally predicted pathway/genome database)

Steps:
1. L-aspartate + dioxygen => H+ + 2-iminosuccinate + hydrogen peroxide (EC 1.4.3.16)
   enzyme: L-aspartate oxidase, encoded by Oropetium_20150105_14294
2. 2-iminosuccinate + glycerone phosphate => quinolinate + 2 H2O + phosphate (EC 2.5.1.72)
   enzyme: quinolinate synthase, encoded by Oropetium_20150105_24072
3. 5-phospho-α-D-ribose 1-diphosphate + quinolinate + 2 H+ => β-nicotinate D-ribonucleotide + diphosphate + CO2 (EC 2.4.2.19)
   enzyme: quinolinate phosphoribosyltransferase (decarboxylating), encoded by Oropetium_20150105_06449
4. β-nicotinate D-ribonucleotide + ATP + H+ => nicotinate adenine dinucleotide + diphosphate (EC 2.7.7.18)
   enzyme: nicotinate-mononucleotide adenylyltransferase, encoded by Oropetium_20150105_04618
5. ammonium + ATP + nicotinate adenine dinucleotide => H+ + AMP + diphosphate + NAD+ (EC 6.3.1.5)
   no enzyme is linked to this step in the database
6. ATP + nicotinate adenine dinucleotide + L-glutamine + H2O => H+ + L-glutamate + AMP + diphosphate + NAD+ (EC 6.3.5.1)
   enzyme: NAD+ synthetase, glutamine dependent, encoded by Oropetium_20150105_11453, Oropetium_20150105_11454
   follows step 4

Genes (6): Oropetium_20150105_14294, Oropetium_20150105_24072, Oropetium_20150105_06449, Oropetium_20150105_04618, Oropetium_20150105_11453, Oropetium_20150105_11454

Pathway name: NAD de novo biosynthesis I (from aspartate)

Identifier: PYRIDNUCSYN-PWY
Synonyms: nicotinamide adenine dinucleotide biosynthesis
Pathway class: NAD Biosynthesis
Evidence in the reference record: experimental

Summary (from the reference record of this pathway):
General background Nicotinamide adenine dinucleotide (NAD) and its phosphorylated derivative, nicotinamide adenine dinucleotide phosphate (NADP) are two of the most important coenzymes in redox reactions in the cell. Generally, NAD is involved in catabolic reactions, while NADP is involved in anabolic reactions. Because of the positive charge on the nitrogen atom in the nicotinamide ring, the oxidized forms of these compounds are often depicted as NAD+ and NADP+, respectively. Most oxidation reactions in cells are accomplished by the removal of hydrogen atoms. In reactions where NAD or NADP participate, two hydrogen atoms are typically removed from the substrate. During the reduction of NAD+ (or NADP+) the molecule acquires two electrons and one proton, while the second proton is released into the medium. Thus a typical reaction involving NAD is in the form: NAD+ + 2H -> NADH + H+ Additional roles for NAD in the cell have been suggested, including involvement in transcriptional regulation, longevity, and age-associated diseases. In yeast, it has been shown that NAD affects longevity and transcriptional silencing through the regulation of the Sir2p family of NAD-dependent deacetylases [PMID 12648681, 14724176]. NAD is synthesized via two major pathway families in both prokaryotic and eukaryotic systems; the de novo pathway, and the salvage pathway. About this pathway As a general rule, most prokaryotes utilize the aspartate de novo pathway, in which the nicotinate moiety of NAD is synthesized from aspartate [PMID 11153263], while in eukaryotes, the de novo pathway starts with tryptophan [PMID 12062417] (NAD de novo biosynthesis II (from tryptophan)). The first attempt to elucidate a procaryotic pathway to NAD was reported by Ortega and Brown in 1960 [PMID 13731310]. They implicated (incorrectly) glycerol and a dicarboxylic acid as precursors in the synthesis of the pyridine ring of NAD in E. coli. Subsequent work by Chandler et al. [PMID 4321550] established that L-aspartate is the dicarboxylic acid precursor. Suzuki et al., in 1973, established that the three carbon precursor is dihydroxyacetone phosphate (DHAP) and not glycerol [PMID 4351074]. In addition, Andreoli et al demonstrated that quinolinate was a key intermediate in this pathway [PMID 14013029]. Eventually it became clear that quinolinate is indeed a precursor, not only in this pathway, but in all known NAD biosynthetic pathways. In plants: In plants current evidence strongly supports the NAD biosynthetic route from L-aspartate. However, the finding of gene homologs encoding enzymes of the early steps in the kynurenine pathway (NAD de novo biosynthesis II (from tryptophan) in the genome sequence of rice (Oryza sativa) does not rule out this pathway in monocotyledones and remains to be further investigated [PMID 16698895] [PMID 14977569]. The genome of the dicotyledonous plant Arabidopsis thaliana contains homologs to all genes that encode enzymatic steps in the corresponding bacterial pathway (this pathway). Many of those homologous sequences are found in cDNA databases [PMID 14593172] which indicates their transcription and functional role as protein encoding genes. The first reaction is the conversion of L-aspartate to iminoaspartate catalyzed by the L-aspartate oxidase (AO). This enzyme has been partially purified from cotton [PMID 6338879]. The cDNA has also been isolated from Arabidopsis thaliana and its molecular function confirmed through functional complementation of L-aspartate oxidase deficient E. coli mutants (nadB-) [PMID 16698895]. It should be pointed out that the catalyzed reaction differs from the enzyme of the same name, assigned to EC 1.4.3.16, which deaminates L-aspartate forming oxaloacetate and NH3. Comparable to the L-aspartate oxidase of Arabidopsis thaliana the quinolinate synthase (QS) of this plant has been identified using a genomic approach. It could be demonstrated that the recombinant protein complemented quinolinate synthase deficient E. coli mutants (nadA-) as well as the embryo-lethal phenotype of the homozygous allele in Arabidopsis [PMID 16698895]. The third reaction in the early steps of NAD biosynthesis from L-aspartate is catalyzed by quinolinate phosphoribosyltransferase (QPRtase) which has been isolated and characterized from different plants [PMID 4422841] [PMID 11198422] [PMID 16698895]. The enzyme catalyzes the formation of nicotinate mononucleotide (NaMN) the first intermediate that is also a component of the NAD recycling cycle [PMID 16714307]. The activity of the last two enzymes of the pathway, nicotinic-acid mononucleotide adenylyltransferase (NaMN-AT) and NAD synthase (NAD-S) has been determined in tobacco. For Arabidopsis thaliana those enzymes have been shown to exist as homologs in the genome, each of them encoded by a single gene [PMID 16698895] [PMID 14977569] but their biochemical function remains to be confirmed.
